Organism: Paraburkholderia bryophila. Proteins placed by automatic annotation (unreviewed entries).

Member: D-alanine--D-alanine ligase (EC 6.3.2.4). Genes: ddl (GGD40_002993, A0A7Y9WMB3)
  2 D-alanine + ATP = D-alanyl-D-alanine + ADP + phosphate + H(+) [RHEA:11224]
Member: UDP-N-acetylmuramate dehydrogenase (EC 1.3.1.98). Genes: murB (GGD40_003279, A0A7Y9WMT1)
  UDP-N-acetyl-alpha-D-muramate + NADP(+) = UDP-N-acetyl-3-O-(1-carboxyvinyl)-alpha-D-glucosamine + NADPH + H(+) [RHEA:12248]
Member: glutamate racemase (EC 5.1.1.3). Genes: murI (GGD40_001369, A0A7Z0B6L9)
  L-glutamate = D-glutamate [RHEA:12813]
Member: UDP-N-acetylmuramoyl-L-alanine--D-glutamate ligase (EC 6.3.2.9). Genes: murD (GGD40_002989, A0A7Z0B860)
  UDP-N-acetyl-alpha-D-muramoyl-L-alanine + D-glutamate + ATP = UDP-N-acetyl-alpha-D-muramoyl-L-alanyl-D-glutamate + ADP + phosphate + H(+) [RHEA:16429]
Member: UDP-N-acetylglucosamine 1-carboxyvinyltransferase (EC 2.5.1.7). Genes: murA (GGD40_002898, A0A7Z0B6T7)
  phosphoenolpyruvate + UDP-N-acetyl-alpha-D-glucosamine = UDP-N-acetyl-3-O-(1-carboxyvinyl)-alpha-D-glucosamine + phosphate [RHEA:18681]
Member: UDP-N-acetylmuramate--L-alanine ligase (EC 6.3.2.8). Genes: murC (GGD40_002992, A0A7Y9WPF6)
  UDP-N-acetyl-alpha-D-muramate + L-alanine + ATP = UDP-N-acetyl-alpha-D-muramoyl-L-alanine + ADP + phosphate + H(+) [RHEA:23372]
Member: UDP-N-acetylmuramoyl-L-alanyl-D-glutamate--2,6-diaminopimelate ligase (EC 6.3.2.13). Genes: murE (GGD40_002986, A0A7Y9WN04)
  UDP-N-acetyl-alpha-D-muramoyl-L-alanyl-D-glutamate + meso-2,6-diaminopimelate + ATP = UDP-N-acetyl-alpha-D-muramoyl-L-alanyl-gamma-D-glutamyl-meso-2,6-diaminopimelate + ADP + phosphate + H(+) [RHEA:23676]
Member: peptidoglycan glycosyltransferase (EC 2.4.99.28). Genes: mrdB (GGD40_002459, A0A7Y9WBS0), GGD40_000583 (A0A7Y9WHV4), GGD40_000102 (A0A7Y9WHY2), mtgA (GGD40_003060, A0A7Y9WNU0), GGD40_002857 (A0A7Y9WP61), ftsW (GGD40_002990, A0A7Z0B6K1)
  [GlcNAc-(1->4)-Mur2Ac(oyl-L-Ala-gamma-D-Glu-L-Lys-D-Ala-D-Ala)](n)-di-trans,octa-cis-undecaprenyl diphosphate + beta-D-GlcNAc-(1->4)-Mur2Ac(oyl-L-Ala-gamma-D-Glu-L-Lys-D-Ala-D-Ala)-di-trans,octa-cis-undecaprenyl diphosphate = [GlcNAc-(1->4)-Mur2Ac(oyl-L-Ala-gamma-D-Glu-L-Lys-D-Ala-D-Ala)](n+1)-di-trans,octa-cis-undecaprenyl diphosphate + di-trans,octa-cis-undecaprenyl diphosphate + H(+) [RHEA:23708]
Member: UDP-N-acetylmuramoyl-tripeptide--D-alanyl-D-alanine ligase (EC 6.3.2.10). Genes: murF (GGD40_002987, A0A7Z0B7S3)
  D-alanyl-D-alanine + UDP-N-acetyl-alpha-D-muramoyl-L-alanyl-gamma-D-glutamyl-meso-2,6-diaminopimelate + ATP = UDP-N-acetyl-alpha-D-muramoyl-L-alanyl-gamma-D-glutamyl-meso-2,6-diaminopimeloyl-D-alanyl-D-alanine + ADP + phosphate + H(+) [RHEA:28374]
Member: phospho-N-acetylmuramoyl-pentapeptide-transferase (EC 2.7.8.13). Genes: mraY (GGD40_002988, A0A7Z0B6W3)
  UDP-N-acetyl-alpha-D-muramoyl-L-alanyl-gamma-D-glutamyl-meso-2,6-diaminopimeloyl-D-alanyl-D-alanine + di-trans,octa-cis-undecaprenyl phosphate = di-trans,octa-cis-undecaprenyl diphospho-N-acetyl-alpha-D-muramoyl-L-alanyl-D-glutamyl-meso-2,6-diaminopimeloyl-D-alanyl-D-alanine + UMP [RHEA:28386]
Member: undecaprenyldiphospho-muramoylpentapeptide beta-N-acetylglucosaminyltransferase (EC 2.4.1.227). Genes: murG (GGD40_002991, A0A7Z0B8K5)
  di-trans,octa-cis-undecaprenyl diphospho-N-acetyl-alpha-D-muramoyl-L-alanyl-D-glutamyl-meso-2,6-diaminopimeloyl-D-alanyl-D-alanine + UDP-N-acetyl-alpha-D-glucosamine = di-trans,octa-cis-undecaprenyl diphospho-[N-acetyl-alpha-D-glucosaminyl-(1->4)]-N-acetyl-alpha-D-muramoyl-L-alanyl-D-glutamyl-meso-2,6-diaminopimeloyl-D-alanyl-D-alanine + UDP + H(+) [RHEA:31227]
Other members. Genes: ftsI (GGD40_002985, A0A7Y9W494), mrdA (GGD40_002458, A0A7Y9WL75), murJ (GGD40_003285, A0A7Y9WP99), amj (GGD40_004794, A0A7Y9WSQ5), ftsI (GGD40_006585, A0A7Y9WTV3), GGD40_002239 (A0A7Z0B7H3)

Pathway: peptidoglycan biosynthesis (cell wall biogenesis) in Paraburkholderia bryophila.
